One subsystem of Path2Models BMID000000140710, a genome-scale metabolic model of Shigella boydii serotype 18 (strain CDC 3083-94 / BS512): 34 reactions and 40 genes.
The model assigns no subsystems; reactions are grouped by the KEGG pathway of their KEGG reaction, so a group may be only a fragment of its pathway. Arrows are two-way because the pipeline did not curate directions.

1. Bilirubin beta-diglucuronide glucuronosohydrolase, EC 1.-.-.-, 3.2.1.31
   bis(beta-glucosyluronate)bilirubin + 2 H2O + 3 AH2 <=> 2 D-glucopyranuronate + 3 an oxidized electron acceptor + D-Urobilinogen  (intracellular)
   Genes: SbBS512_E1804
   KEGG R04979

2. protoheme IX farnesyltransferase, EC 2.5.1.-
   H2O + heme b + Farnesyl diphosphate <=> diphosphate(3-) + ferroheme o  (intracellular)
   Genes: SbBS512_E0350 or MetaCyc_GI0O_347_MONOMER
   KEGG R07411

3. L-glutamate:tRNA(Glu) ligase (AMP-forming), EC 6.1.1.17, 6.1.1.24
   ATP + L-glutamate + tRNA(Glu) <=> diphosphate(3-) + AMP + L-glutamyl-tRNA(Glu)  (intracellular)
   Genes: SbBS512_E2779 or MetaCyc_GI0O_2777_MONOMER
   KEGG R05578

4. L-glutamate-semialdehyde: NADP+ oxidoreductase(L-glutamyl-tRNA(Glu)-forming), EC 1.2.1.70
   H(+) + NADPH + L-glutamyl-tRNA(Glu) <=> (S)-4-amino-5-oxopentanoic acid zwitterion + NADP(+) + tRNA(Glu)  (intracellular)
   Genes: SbBS512_E1374 or MetaCyc_GI0O_1374_MONOMER
   KEGG R04109

5. (S)-4-Amino-5-oxopentanoate 4,5-aminomutase, EC 5.4.3.8
   5-aminolevulinate <=> (S)-4-amino-5-oxopentanoic acid zwitterion  (intracellular)
   Genes: SbBS512_E0146 or MetaCyc_GI0O_146_MONOMER
   KEGG R02272

6. R05222, EC 2.7.7.62
   H(+) + GTP + adenosylcobinamide phosphate(1-) <=> diphosphate(3-) + adenosylcobinamide-GDP  (intracellular)
   Genes: SbBS512_E0963
   KEGG R05222

7. R05223, EC 2.7.8.26
   H(+) + GMP(3-) + adenosylcobalamin <=> adenosylcobinamide-GDP + alpha-ribazole  (intracellular)
   Genes: SbBS512_E0966 or MetaCyc_GI0O_962_MONOMER
   KEGG R05223

8. R04594, EC 3.1.3.73
   alpha-ribazole + phosphate <=> alpha-ribazole 5'-phosphate(2-) + H2O  (intracellular)
   KEGG R04594

9. Nicotinate-nucleotide:dimethylbenzimidazole phospho-D-ribosyltransferase, EC 2.4.2.21
   H(+) + alpha-ribazole 5'-phosphate(2-) + nicotinate <=> 5,6-dimethylbenzimidazole + nicotinate beta-D-ribonucleotide  (intracellular)
   Genes: SbBS512_E0967 or MetaCyc_GI0O_963_MONOMER
   KEGG R04148

10. protoheme ferro-lyase (protoporphyrin-forming), EC 4.99.1.1
   2 H(+) + heme b <=> Fe(2+) + Protoporphyrin  (intracellular)
   Genes: SbBS512_E0408 or MetaCyc_GI0O_403_MONOMER
   KEGG R00310

11. Fe(II):oxygen oxidoreductase, EC 1.16.3.1
   4 H(+) + 4 Fe(2+) + dioxygen <=> 4 Fe(3+) + 2 H2O  (intracellular)
   Genes: SbBS512_E1031 or MetaCyc_GI0O_1027_MONOMER
   KEGG R00078

12. S-Adenosyl-L-methionine:uroporphyrin-III C-methyltransferase, EC 4.99.1.4
   H(+) + 2 H(+) + siroheme <=> Fe(2+) + sirohydrochlorin  (intracellular)
   Genes: SbBS512_E3744 or MetaCyc_GI0O_3744_MONOMER
   KEGG R02864

13. S-Adenosyl-L-methionine:uroporphyrin-III C-methyltransferase, EC 1.3.1.76, 2.1.1.107
   H(+) + NADH(2-) + sirohydrochlorin <=> NAD(+) + dihydrosirohydrochlorin  (intracellular)
   Genes: SbBS512_E3744
   KEGG R03947

14. S-adenosyl-L-methionine:uroporphyrin-III C-methyltransferase, EC 2.1.1.107
   H(+) + 2 S-adenosyl-L-homocysteine + dihydrosirohydrochlorin <=> 2 S-adenosyl-L-methionine + uroporphyrinogen III(8-)  (intracellular)
   Genes: SbBS512_E3744 or SbBS512_E4262
   KEGG R03194

15. coproporphyrinogen-III:S-adenosyl-L-methionine oxidoreductase(decarboxylating), EC 1.3.99.22
   2 CO(2) + 2 5'-deoxyadenosine + protoporphyrinogen(2-) + 2 L-methionine zwitterion <=> 2 S-adenosyl-L-methionine + coproporphyrinogen III(4-)  (intracellular)
   Genes: SbBS512_E3387 or SbBS512_E4342 or SbBS512_E2808 or MetaCyc_GI0O_3386_MONOMER or MetaCyc_GI0O_4339_MONOMER
   KEGG R06895

16. S-adenosyl-L-methionine:precorrin-4 C11 methyltransferase, EC 2.1.1.133
   H(+) + precorrin-5(8-) + S-adenosyl-L-homocysteine <=> precorrin-4(8-) + S-adenosyl-L-methionine  (intracellular)
   KEGG R05181

17. Coproporphyrinogen:oxygen oxidoreductase(decarboxylating), EC 1.3.3.3
   2 H(+) + dioxygen + coproporphyrinogen III(4-) <=> 2 CO(2) + 2 H2O + protoporphyrinogen(2-)  (intracellular)
   Genes: SbBS512_E2808 or SbBS512_E3387 or SbBS512_E4342 or MetaCyc_GI0O_3386_MONOMER or MetaCyc_GI0O_2805_MONOMER
   KEGG R03220

18. Uroporphyrinogen-III carboxy-lyase, EC 4.1.1.37
   4 H(+) + uroporphyrinogen III(8-) <=> 4 CO(2) + coproporphyrinogen III(4-)  (intracellular)
   Genes: SbBS512_E4488 or MetaCyc_GI0O_4485_MONOMER
   KEGG R03197

19. Uroporphyrinogen I carboxy-lyase, EC 4.1.1.37
   4 H(+) + uroporphyrinogen I <=> 4 CO(2) + coproporphyrinogen I  (intracellular)
   Genes: SbBS512_E4488 or MetaCyc_GI0O_4485_MONOMER
   KEGG R04972

20. protoporphyrinogen IX:menaquinone oxidoreductase, EC 1.3.5.3
   Protoporphyrin + 3 Menaquinol <=> protoporphyrinogen(2-) + 3 Menaquinone  (intracellular)
   Genes: SbBS512_E4320
   KEGG R09489

21. protoporphyrinogen-IX:oxygen oxidoreductase, EC 1.3.3.4
   3 hydrogen peroxide + Protoporphyrin <=> protoporphyrinogen(2-) + 3 dioxygen  (intracellular)
   Genes: SbBS512_E4320 or MetaCyc_GI0O_4316_MONOMER
   KEGG R03222

22. Hydroxymethylbilane hydro-lyase(cyclizing), EC 4.2.1.75
   H2O + uroporphyrinogen III(8-) <=> preuroporphyrinogen(8-)  (intracellular)
   Genes: SbBS512_E4263
   KEGG R03165

23. porphobilinogen:(4-[2-carboxyethyl]-3-[carboxymethyl]pyrrol-2-yl)methyltransferase (hydrolysing), EC 2.5.1.61, 4.2.1.24, 4.3.1.8
   H2O + 4 porphobilinogen(1-) <=> 4 NH4(+) + preuroporphyrinogen(8-)  (intracellular)
   Genes: SbBS512_E4264
   KEGG R00084

24. NADH:cob(III)alamine oxidoreductase, EC 1.16.1.3
   H(+) + 2 H2O + NAD(+) + 2 cob(II)alamin <=> 2 H(+) + NADH(2-) + 2 hydroxocobalamin  (intracellular)
   Genes: SbBS512_E4314
   KEGG R00097

25. 5-aminolevulinate hydro-lyase (adding 5-aminolevulinate and cyclizing; porphobilinogen-forming), EC 4.2.1.24
   H(+) + 2 H2O + porphobilinogen(1-) <=> 2 5-aminolevulinate  (intracellular)
   Genes: SbBS512_E0284 or MetaCyc_GI0O_281_MONOMER
   KEGG R00036

26. ATP:cob(I)alamin Co-beta-adenosyltransferase, EC 2.5.1.17
   H(+) + ATP + cob(I)alamin <=> triphosphate(4-) + adenosylcobalamin  (intracellular)
   Genes: SbBS512_E2825 or MetaCyc_GI0O_2822_MONOMER
   KEGG R01492

27. ATP:cobinamide Cobeta-adenosyltransferase, EC 2.5.1.17
   H(+) + cob(I)inamide + ATP <=> triphosphate(4-) + adenosylcobinamide  (intracellular)
   Genes: MetaCyc_GI0O_2822_MONOMER
   KEGG R07268

28. R05221, EC 2.7.1.156
   H(+) + ADP + adenosylcobinamide phosphate(1-) <=> ATP + adenosylcobinamide  (intracellular)
   Genes: SbBS512_E0963 or MetaCyc_GI0O_958_MONOMER or MetaCyc_GI0O_961_MONOMER
   KEGG R05221

29. R06558, EC 2.7.1.156
   H(+) + GTP + adenosylcobinamide <=> H(+) + GDP(2-) + adenosylcobinamide phosphate(1-)  (intracellular)
   Genes: SbBS512_E0963
   KEGG R06558

30. adenosylcobyric acid:(R)-1-aminopropan-2-yl phosphate ligase, EC 6.3.1.10
   H(+) + ADP + adenosylcobinamide phosphate(1-) + phosphate <=> (R)-1-ammoniopropan-2-yl phosphate(1-) + ATP + adenosylcobyrate  (intracellular)
   KEGG R06529

31. R05225, EC 6.3.5.10
   4 H(+) + 4 ADP + adenosylcobyrate + 4 L-glutamate + 4 phosphate <=> adenosylcob(III)yrinate a,c-diamide + 4 H2O + 4 ATP + 4 L-glutamine zwitterion  (intracellular)
   KEGG R05225

32. R05224, EC 6.3.5.9
   2 H2O + 2 ATP + 2 L-glutamine zwitterion + hydrogenobyrinate <=> 2 H(+) + 2 ADP + 2 L-glutamate + 2 phosphate + hydrogenobyrinate a,c-diamide  (intracellular)
   KEGG R05224

33. hydrogenobyrinic-acid-a,c-diamide:cobalt cobalt-ligase (ADP-forming), EC 6.6.1.2
   H2O + ATP + Co(2+) + hydrogenobyrinate a,c-diamide <=> 3 H(+) + ADP + phosphate + cob(II)yrinic acid a,c diamide(4-)  (intracellular)
   KEGG R05227

34. Precorrin 8X 11,12-methylmutase, EC 5.4.1.2
   H(+) + precorrin-8X(7-) <=> hydrogenobyrinate  (intracellular)
   KEGG R05177

Genes: SbBS512_E3387, SbBS512_E4342, SbBS512_E2808, MetaCyc_GI0O_3386_MONOMER, MetaCyc_GI0O_4339_MONOMER, SbBS512_E4314, MetaCyc_GI0O_2805_MONOMER, SbBS512_E1804, SbBS512_E0350, MetaCyc_GI0O_347_MONOMER, SbBS512_E0408, MetaCyc_GI0O_403_MONOMER, SbBS512_E1031, MetaCyc_GI0O_1027_MONOMER, SbBS512_E4488, MetaCyc_GI0O_4485_MONOMER, SbBS512_E4263, SbBS512_E3744, SbBS512_E4262, SbBS512_E4264, SbBS512_E0284, MetaCyc_GI0O_281_MONOMER, SbBS512_E0146, MetaCyc_GI0O_146_MONOMER, SbBS512_E1374, MetaCyc_GI0O_1374_MONOMER, SbBS512_E2779, MetaCyc_GI0O_2777_MONOMER, MetaCyc_GI0O_3744_MONOMER, SbBS512_E0963, MetaCyc_GI0O_958_MONOMER, MetaCyc_GI0O_961_MONOMER, SbBS512_E2825, MetaCyc_GI0O_2822_MONOMER, SbBS512_E0966, MetaCyc_GI0O_962_MONOMER, SbBS512_E0967, MetaCyc_GI0O_963_MONOMER, SbBS512_E4320, MetaCyc_GI0O_4316_MONOMER

Subsystem: Porphyrin and chlorophyll metabolism